Pyrimidine metabolism in unclassified Lachnospiraceae (metagenomic species pangenome msp_0579)
Subsystem of Gut microbiome atlas model msp_0579, a genome-scale metabolic model of unclassified Lachnospiraceae (metagenomic species pangenome msp_0579). It holds 33 reactions.
The model file names no subsystems; reactions are grouped by the subsystem or pathway that their identifiers have in BiGG, VMH, KEGG or MetaCyc, so a group may be only a fragment of its pathway.

1. Cytidine-5'-monophosphate phosphohydrolase, EC 3.1.3.5, 3.1.3.5
   H2O + CMP => Phosphate + H+ + Cytidine  (cytosol)

2. Cytidine aminohydrolase, EC 3.5.4.5
   H2O + H+ + Cytidine => NH3 + Uridine  (cytosol)

3. Uridine:orthophosphate ribosyltransferase, EC 2.4.2.2, 2.4.2.3
   Phosphate + H+ + Uridine <=> Uracil + Ribose 1-phosphate  (cytosol)

4. UMP:pyrophosphate phosphoribosyltransferase, EC 2.4.2.9
   Uracil + PRPP => PPi + UMP  (cytosol)

5. ATP:nucleoside-phosphate phosphotransferase, EC 2.7.4.4, 2.7.4.14, 2.7.4.22, 2.7.4.-
   ATP + UMP <=> ADP + UDP  (cytosol)

6. Uridine 5'-monophosphate phosphohydrolase, EC 3.1.3.5, 3.1.3.5
   H2O + UMP => Phosphate + H+ + Uridine  (cytosol)

7. Orotidine-5'-phosphate carboxy-lyase, EC 4.1.1.23
   H+ + Orotidylic acid <=> CO2 + UMP  (cytosol)

8. deoxyuridine:orthophosphate 2-deoxy-D-ribosyltransferase, EC 2.4.2.1, 2.4.2.4, 2.4.2.23, 2.4.2.2
   Phosphate + H+ + Deoxyuridine <=> Uracil + deoxyribose-1-phosphate  (cytosol)

9. ATP:CMP phosphotransferase, EC 2.7.4.14
   ATP + CMP <=> ADP + CDP  (cytosol)

10. Carbon-dioxide:L-glutamine amido-ligase (ADP-forming,, EC 6.3.5.5
   H2O + 2 ATP + L-Glutamine + H2CO3 => 2 ADP + Phosphate + L-Glutamate + H+ + Carbamoylphosphate  (cytosol)

11. Carbamoyl-phosphate:L-aspartate carbamoyltransferase, EC 2.1.3.2
   L-Aspartate + Carbamoylphosphate => Phosphate + 2 H+ + N-Carbamoyl-L-aspartate  (cytosol)

12. (S)-Dihydroorotate amidohydrolase, EC 3.5.2.3
   H2O + S-Dihydroorotate <=> H+ + N-Carbamoyl-L-aspartate  (cytosol)

13. P1,P4-Bis(5'-nucleosyl)-tetraphosphate nucleotidohydrolase, EC 3.6.1.17
   H2O + UppppU => UTP + UMP  (cytosol)

14. UTP:ammonia ligase(ADP-forming), EC 6.3.4.2
   ATP + NH3 + UTP <=> ADP + Phosphate + CTP + 2 H+  (cytosol)

15. UTP:ammonia ligase(ADP-forming), EC 6.3.4.2
   H2O + ATP + L-Glutamine + UTP => ADP + Phosphate + L-Glutamate + CTP + 2 H+  (cytosol)

16. Ribonucleotide reductase: UTP, EC 1.17.4.2
   UTP + trdrd => H2O + dUTP + trdox  (cytosol)

17. dUTP nucleotidohydrolase, EC 3.6.1.19, 3.6.1.23
   H2O + dUTP => PPi + dUMP  (cytosol)

18. 5'-nucleotidase (dUMP), EC 3.1.3.5, 3.1.3.5
   H2O + dUMP => Phosphate + H+ + Deoxyuridine  (cytosol)

19. ATP:deoxyuridine 5'-phosphotransferase, EC 2.7.1.21
   ATP + Deoxyuridine => ADP + dUMP  (cytosol)

20. Cytosine aminohydrolase, EC 3.5.4.1
   H2O + H+ + Cytosine => NH3 + Uracil  (cytosol)

21. 5-Methylcytosine aminohydrolase, EC 3.5.4.1
   H2O + H+ + 5-Methylcytosine => NH3 + Thymine  (cytosol)

22. (S)-Dihydroorotate:(acceptor) oxidoreductase, EC 1.3.1.14, 1.3.99.11, 1.3.3.2
   NADH + H+ + Orotate => NAD + S-Dihydroorotate  (cytosol)

23. Orotidine-5'-phosphate:pyrophosphate phosphoribosyltransferase, EC 2.4.2.10
   PRPP + Orotate => PPi + Orotidylic acid  (cytosol)

24. ATP:dTMP phosphotransferase, EC 2.7.4.12, 2.7.4.9
   ATP + dTMP <=> ADP + dTDP  (cytosol)

25. 5,6-Dihydrouracil amidohydrolase, EC 3.5.2.2
   H2O + Hydrouracil => H+ + 3-Ureidopropanoate  (cytosol)

26. Deoxycytidine aminohydrolase, EC 3.5.4.14, 3.5.4.5
   H2O + H+ + Deoxycytidine => NH3 + Deoxyuridine  (cytosol)

27. 5,6-Dihydrothymine amidohydrolase, EC 3.5.2.2
   H2O + Dihydrothymine => H+ + 3-Ureidoisobutyrate  (cytosol)

28. 2',3'-Cyclic UMP 3'-nucleotidohydrolase, EC 3.1.4.16
   H2O + 2',3'-Cyclic UMP => 3'-UMP  (cytosol)

29. Uridine 3'-monophosphate phosphohydrolase, EC 3.1.3.6
   H2O + 3'-UMP => Phosphate + H+ + Uridine  (cytosol)

30. 2',3'-Cyclic CMP 3'-nucleotidohydrolase, EC 3.1.4.16
   H2O + 2',3'-Cyclic CMP => 3'-CMP  (cytosol)

31. Cytidine 3'-phosphate phosphohydrolase, EC 3.1.3.6
   H2O + 3'-CMP => Phosphate + H+ + Cytidine  (cytosol)

32. TRDR, EC 1.6.4.5, 1.8.1.9
   NADP + trdrd => NADPH + H+ + trdox  (cytosol)

33. 2'-Deoxyuridine 5'-diphosphate:oxidized-thioredoxin, EC 1.17.4.1
   UDP + trdrd => H2O + dUDP + trdox  (cytosol)